Chlorella Ohadii GEM (fayazsoleymani/c_ohadii_GEM): assimilatory sulfate reduction II
Organism: Chlorella ohadii
3 reactions and 7 genes.
The model file names no subsystems; reactions are grouped by the subsystem or pathway that their identifiers have in BiGG, VMH, KEGG or MetaCyc, so a group may be only a fragment of its pathway.

- adenosine 5'-phosphosulfate + 2 glutathione -> glutathione disulfide + 2 H+ + AMP + sulfite in the mitochondrion. APS reductase;adenylyl-sulfate reductase (glutathione) (EC 1.8.4.9), encoded by KAI7838033.1.
- 8 H+ [chloroplast] + 6 Reduced-ferredoxins [chloroplast] + sulfite [chloroplast] + 7.20621e-06 prot_KAI7841639.1 [0] -> 3 H2O [chloroplast] + 6 Oxidized-ferredoxins [chloroplast] + hydrogen sulfide [chloroplast]. assimilatory sulfite reductase (ferredoxin);octaheme sulfite reductase;hydrogen sulfide:ferredoxin oxidoreductase;dissimilatory sulfite reductase (EC 1.8.7.1), encoded by KAI7843537.1.
- diphosphate + adenosine 5'-phosphosulfate -> H+ + ATP + sulfate in the cytoplasm. sulfate adenylyltransferase;ATP sulfurylase (EC 2.7.7.4), encoded by KAI7837374.1 or KAI7842613.1 or KAI7837089.1 or KAI7840385.1 or KAI7840718.1.

Genes: KAI7838033.1, KAI7843537.1, KAI7837374.1, KAI7842613.1, KAI7837089.1, KAI7840385.1, KAI7840718.1